Organism: Homo sapiens
Evidence: text mining, prediction, high-throughput screens or automatic expansion of pathway diagrams; not curated as such by hand

Text-mined or predicted regulation:
- FOXA1 (Hepatocyte nuclear factor 3-alpha) regulates transcription of [this gene product] [ARACNe-GTEx, PAZAR, DoRothEA confidence D; PMID 21572391]
- Transcription factors without a cited paper, each regulates transcription of [this gene product]: CEBPA, CTCF, E2F1, EGR1, ESR1, GATA3, STAT1, TFAP2C, ZNF263 [PAZAR, DoRothEA confidence D]; HNF4A [ARACNe-GTEx, PAZAR, DoRothEA confidence D]; ZNF274 [ReMap, DoRothEA confidence D]

Intercellular roles and location: cell surface enzyme, cell surface peptidase, ecm, intracellular, plasma membrane, receptor, secreted, transmembrane, transmembrane predicted

Target: TMPRSS4
Identifier: Q9NRS4
Protein name: Transmembrane protease serine 4